Organism: Tranquillimonas alkanivorans. Proteins placed by automatic annotation (unreviewed entries).

Member: UDP-glucose 4-epimerase (EC 5.1.3.2). Genes: SAMN04488047_101546 (A0A1I5LBM9)
  UDP-alpha-D-glucose = UDP-alpha-D-galactose [RHEA:22168]

Pathway: galactose metabolism (carbohydrate metabolism) in Tranquillimonas alkanivorans.
